Protein ubiquitination in Synchytrium endobioticum

Class: Protein modification. Proteins placed by automatic annotation (unreviewed entries).

Other members. Genes: SeMB42_g06302 (A0A507CDM0), SeMB42_g06370 (A0A507CLB6), SeMB42_g05975 (A0A507CMK4), SeMB42_g05852 (A0A507CNY0), SeMB42_g05442 (A0A507CRG7), SeMB42_g05008 (A0A507CUI2), SeMB42_g04407 (A0A507CYS1), SeMB42_g02682 (A0A507D7P2), SeMB42_g02867 (A0A507DBV2), SeMB42_g04043 (A0A507DHV3), SeMB42_g02248 (A0A507DHY1), SeMB42_g01537 (A0A507DLI9), SeMB42_g00234 (A0A507DSK5)
